Organism: Brassica rapa
Source: MapMan bin assignment (PLAZA 5.0)

Cysteine oxidase (7):
BraA03t10017Z, BraA04t15973Z, BraA04t16921Z, BraA05t19326Z, BraA06t24579Z, BraA09t40564Z, BraA10t44436Z

Transferase (2):
BraA10t45107Z, BraA05t22598Z

Nt-glutamine amidase (1):
BraA03t11558Z

Nt-asparagine amidase (1):
BraA05t19431Z

MapMan bin: Protein homeostasis > ubiquitin-proteasome system > N-degron pathways > Arg/N-degron pathway > N-terminal modification
Identifier: 19.2.1.2.1
Parent bin: Protein homeostasis > ubiquitin-proteasome system > N-degron pathways > Arg/N-degron pathway
Child terms with annotated genes: Protein homeostasis > ubiquitin-proteasome system > N-degron pathways > Arg/N-degron pathway > N-terminal modification > cysteine oxidase (PCO) (7); Protein homeostasis > ubiquitin-proteasome system > N-degron pathways > Arg/N-degron pathway > N-terminal modification > arginyl-tRNA-protein transferase (ATE) (2); Protein homeostasis > ubiquitin-proteasome system > N-degron pathways > Arg/N-degron pathway > N-terminal modification > Nt-glutamine amidase (NTAQ) (1); Protein homeostasis > ubiquitin-proteasome system > N-degron pathways > Arg/N-degron pathway > N-terminal modification > Nt-asparagine amidase (NTAN) (1)
